Organism: Anoxybacillus tengchongensis. Proteins placed by automatic annotation (unreviewed entries).

Sub-pathway: UMP from uracil
Step 1 of 1: uracil phosphoribosyltransferase (EC 2.4.2.9). Genes: upp (HNQ82_000956, A0A7W9YQ47)
  UMP + diphosphate = 5-phospho-alpha-D-ribose 1-diphosphate + uracil [RHEA:13017]

Sub-pathway: UMP from uridine
Step 1 of 1: uridine/cytidine kinase (EC 2.7.1.48). Genes: udk (HNQ82_002801, A0A7W9YT66)
  uridine + ATP = UMP + ADP + H(+) [RHEA:16825]
  cytidine + ATP = CMP + ADP + H(+) [RHEA:24674]

Pathway: UMP biosynthesis via salvage pathway (pyrimidine metabolism) in Anoxybacillus tengchongensis.
